Pathway: Arginine and proline metabolism - Flammeovirgaceae bacterium
KEGG pathway fbt00330
Organism: Flammeovirgaceae bacterium (Prokaryotes > Bacteria > Bacteroidota > unclassified Flammeovirgaceae)
The steps and any description are KEGG's general ones. This genome's genes are matched to them by orthology.
Class: Metabolism > Amino acid metabolism

## Proline metabolism (module M00972, complete in this genome)
(1) L-Ornithine <=> L-Glutamate 5-semialdehyde. L-Ornithine + 2-Oxoglutarate <=> L-Glutamate 5-semialdehyde + L-Glutamate (R00667, EC 2.6.1.13). Catalysed by ornithine--oxo-acid transaminase: D770_11970.
(2) L-Glutamate 5-semialdehyde <=> (S)-1-Pyrroline-5-carboxylate. L-Glutamate 5-semialdehyde <=> (S)-1-Pyrroline-5-carboxylate + H2O (R03314). Non-enzymatic.
(3) (S)-1-Pyrroline-5-carboxylate <=> L-Proline. L-Proline + NAD+ <=> (S)-1-Pyrroline-5-carboxylate + NADH + H+ (R01248, EC 1.5.1.2). Catalysed by pyrroline-5-carboxylate reductase: D770_20790. Alternatively: L-Proline + NADP+ <=> (S)-1-Pyrroline-5-carboxylate + NADPH + H+ (R01251, EC 1.5.1.2). Catalysed by pyrroline-5-carboxylate reductase: D770_20790.
(4) L-Proline => (S)-1-Pyrroline-5-carboxylate. L-Proline + Quinone <=> (S)-1-Pyrroline-5-carboxylate + Hydroquinone (R01253, EC 1.5.5.2). Catalysed by proline dehydrogenase: D770_18315, D770_21220.

## Polyamine biosynthesis, arginine => agmatine => putrescine => spermidine (module M00133, partly present)
(1) L-Arginine => Agmatine. L-Arginine <=> Agmatine + CO2 (R00566, EC 4.1.1.19). Catalysed by arginine decarboxylase: D770_06530.
(2) Agmatine => Putrescine. Agmatine + H2O <=> Putrescine + Urea (R01157, EC 3.5.3.11). Catalysed by agmatinase: D770_01735.
(3) New starting compound: S-Adenosyl-L-methionine => S-Adenosylmethioninamine. Reaction R00178. No gene is listed for this step.
(4) S-Adenosylmethioninamine + Putrescine => Spermidine. Reaction R01920. No gene is listed for this step.

## GABA biosynthesis, eukaryotes, putrescine => GABA (module M00135, partly present)
(1) Putrescine => N-Acetylputrescine. Reaction R01156. No gene is listed for this step.
(2) N-Acetylputrescine => N4-Acetylaminobutanal. N-Acetylputrescine + H2O + Oxygen <=> N4-Acetylaminobutanal + Ammonia + Hydrogen peroxide (R04025, EC 1.4.3.4). Catalysed by monoamine oxidase: D770_02520.
(3) N4-Acetylaminobutanal => 4-Acetamidobutanoate. N4-Acetylaminobutanal + NAD+ + H2O <=> 4-Acetamidobutanoate + NADH + H+ (R05050, EC 1.2.1.3). Catalysed by aldehyde dehydrogenase (NAD+): D770_16455.
(4) 4-Acetamidobutanoate => 4-Aminobutanoate. Reaction R01987. No gene is listed for this step.

## Further reactions
L-Glutamate 5-semialdehyde => L-Glutamate. L-Glutamate 5-semialdehyde + NADP+ + H2O <=> L-Glutamate + NADPH + H+ (R13148, EC 1.2.1.88). Catalysed by 1-pyrroline-5-carboxylate dehydrogenase: D770_18005.
L-Arginine => L-Ornithine. L-Arginine + H2O <=> L-Ornithine + Urea (R00551, EC 3.5.3.1). Catalysed by arginase: D770_06525.
4-Guanidinobutanamide => 4-Guanidinobutanoate. 4-Guanidinobutanamide + H2O <=> 4-Guanidinobutanoate + Ammonia (R03180, EC 3.5.1.4). Catalysed by amidase: D770_25305.
4-Aminobutyraldehyde => 4-Aminobutanoate. 4-Aminobutyraldehyde + NADP+ + H2O <=> 4-Aminobutanoate + NADPH + H+ (R01986, EC 1.2.1.3). Catalysed by aldehyde dehydrogenase (NAD+): D770_16455.
4-Aminobutyraldehyde => 4-Aminobutanoate. 4-Aminobutyraldehyde + NAD+ + H2O <=> 4-Aminobutanoate + NADH + H+ (R02549, EC 1.2.1.3). Catalysed by aldehyde dehydrogenase (NAD+): D770_16455.
Agmatine => N1-[(S)-3-amino-3-carboxypropyl]agmatine. N1-[(S)-3-amino-3-carboxypropyl]agmatine + NADP+ + H2O <=> Agmatine + L-Aspartate 4-semialdehyde + NADPH + H+ (R13291, EC 1.5.1.55). Catalysed by carboxyaminopropylagmatine dehydrogenase: D770_15445.
N1-[(S)-3-amino-3-carboxypropyl]agmatine => N1-(3-Aminopropyl)agmatine. N1-[(S)-3-amino-3-carboxypropyl]agmatine <=> N1-(3-Aminopropyl)agmatine + CO2 (R13284, EC 4.1.1.127). Catalysed by carboxyaminopropylagmatine decarboxylase: D770_15440.
Creatinine => N-Methylhydantoin. Creatinine + H2O <=> N-Methylhydantoin + Ammonia (R02922, EC 3.5.4.21). Catalysed by cytosine/creatinine deaminase: D770_04640.
L-Glutamate 5-semialdehyde => L-Glutamate. L-Glutamate 5-semialdehyde + NAD+ + H2O <=> L-Glutamate + NADH + H+ (R00245, EC 1.2.1.88). Catalysed by 1-pyrroline-5-carboxylate dehydrogenase: D770_18005.
(S)-1-Pyrroline-5-carboxylate => L-Glutamate. (S)-1-Pyrroline-5-carboxylate + NAD+ + 2 H2O <=> L-Glutamate + NADH + H+ (R00707, EC 1.2.1.88). Catalysed by 1-pyrroline-5-carboxylate dehydrogenase: D770_18005.
L-1-Pyrroline-3-hydroxy-5-carboxylate => Hydroxyproline. Hydroxyproline + NAD+ <=> L-1-Pyrroline-3-hydroxy-5-carboxylate + NADH + H+ (R03291, EC 1.5.1.2). Catalysed by pyrroline-5-carboxylate reductase: D770_20790.
L-1-Pyrroline-3-hydroxy-5-carboxylate => Hydroxyproline. Hydroxyproline + NADP+ <=> L-1-Pyrroline-3-hydroxy-5-carboxylate + NADPH + H+ (R03293, EC 1.5.1.2). Catalysed by pyrroline-5-carboxylate reductase: D770_20790.
L-4-Hydroxyglutamate semialdehyde => L-erythro-4-Hydroxyglutamate. L-erythro-4-Hydroxyglutamate + NADH + H+ <=> L-4-Hydroxyglutamate semialdehyde + NAD+ + H2O (R05051, EC 1.2.1.88). Catalysed by 1-pyrroline-5-carboxylate dehydrogenase: D770_18005.
L-erythro-4-Hydroxyglutamate => (4R)-4-Hydroxy-2-oxoglutarate. L-erythro-4-Hydroxyglutamate + 2-Oxoglutarate <=> (4R)-4-Hydroxy-2-oxoglutarate + L-Glutamate (R05052, EC 2.6.1.1). Catalysed by aspartate aminotransferase: D770_10720.
L-1-Pyrroline-3-hydroxy-5-carboxylate => L-erythro-4-Hydroxyglutamate. L-1-Pyrroline-3-hydroxy-5-carboxylate + NAD+ + 2 H2O <=> L-erythro-4-Hydroxyglutamate + NADH + H+ (R04444, EC 1.2.1.88). Catalysed by 1-pyrroline-5-carboxylate dehydrogenase: D770_18005.
L-1-Pyrroline-3-hydroxy-5-carboxylate => L-erythro-4-Hydroxyglutamate. L-1-Pyrroline-3-hydroxy-5-carboxylate + NADP+ + 2 H2O <=> L-erythro-4-Hydroxyglutamate + NADPH + H+ (R04445, EC 1.2.1.88). Catalysed by 1-pyrroline-5-carboxylate dehydrogenase: D770_18005.
Peptide => L-Proline. Peptide + H2O <=> L-Proline + Peptide (R00135, EC 3.4.11.5). Catalysed by proline iminopeptidase: D770_02620.

## Modules complete in this genome
Proline degradation, proline => glutamate (M00970)
Proline metabolism (M00972)
